Fatty acid beta-oxidation in Sphingobacterium siyangense

Class: Lipid metabolism. Proteins placed by automatic annotation (unreviewed entries).

Member: 3-hydroxyacyl-CoA dehydrogenase (EC 1.1.1.35). Genes: BCY89_10525 (A0A420FMF5), BCY89_03170 (A0A420GBD7)
  a (3S)-3-hydroxyacyl-CoA + NAD(+) = a 3-oxoacyl-CoA + NADH + H(+) [RHEA:22432]
